RNA polymerase in Thiomicrospira cyclica ALM1

Genome GCF_000214825.1 (Gammaproteobacteria); 7 of 16 orthologous groups present.

- RpoA, DNA-directed RNA polymerase, alpha subunit/40 kD subunit (COG0202): THICY_RS00765 (WP_013834706.1, 328 aa)
- RpoB, DNA-directed RNA polymerase, beta subunit/140 kD subunit (COG0085): THICY_RS00610 (WP_013834679.1, 1352 aa)
- RpoC, DNA-directed RNA polymerase, beta' subunit/160 kD subunit (COG0086): THICY_RS00615 (WP_013834680.1, 1413 aa)
- RpoD, DNA-directed RNA polymerase, sigma subunit (sigma70/sigma32) (COG0568): THICY_RS06890 (WP_013835897.1, 595 aa), THICY_RS07850 (WP_013836080.1, 285 aa)
- RpoE, DNA-directed RNA polymerase specialized sigma subunit, sigma24 family (COG1595): THICY_RS06080 (WP_013835738.1, 191 aa)
- RpoN, DNA-directed RNA polymerase specialized sigma subunit, sigma54 homolog (COG1508): THICY_RS04115 (WP_013835347.1, 511 aa)
- RpoZ, DNA-directed RNA polymerase, subunit K/omega (COG1758): THICY_RS00235 (WP_013834610.1, 74 aa)
Not found in this genome: RpoE (COG3343), RpoEps (COG5503), RpoF (COG1460), FliA (COG1191), RPB5 (COG2012), RPB7 (COG1095), RPB9 (COG1594), RPB11 (COG1761), RPC10 (COG1996)
